Siroheme biosynthesis in Aquimarina algicola

Class: Porphyrin-containing compound metabolism. Proteins placed by automatic annotation (unreviewed entries).

Sub-pathway: sirohydrochlorin from precorrin-2
Step 1 of 1: precorrin-2 dehydrogenase (EC 1.3.1.76). Genes: FHK87_11530 (A0A504JCZ8)
  precorrin-2 + NAD(+) = sirohydrochlorin + NADH + 2 H(+) [RHEA:15613]
